Organism: Nocardia amikacinitolerans. Proteins placed by automatic annotation (unreviewed entries).

Other members. Genes: efp (SAMN04244553_6218, A0A285M0Z3)

Pathway: polypeptide chain elongation (protein biosynthesis) in Nocardia amikacinitolerans.
